Organism: Brassica oleracea
Source: MapMan bin assignment (PLAZA 5.0)

Genes assigned to this bin (2):
- BolC2t09917H
- BolC3t18794H

MapMan bin: Chromatin organisation > post-translational histone modification > histone lysine methylation > COMPASS histone trimethylation complex > component WDR5
Identifier: 12.3.3.1.3
Parent bin: Chromatin organisation > post-translational histone modification > histone lysine methylation > COMPASS histone trimethylation complex
